Organism: Intrasporangium calvum DSM 43043. Proteins placed by automatic annotation (unreviewed entries).

Sub-pathway: 7,8-dihydroneopterin triphosphate from GTP
Step 1 of 1: GTP cyclohydrolase I (EC 3.5.4.16). Genes: folE (Intca_0601, E6S9V6)
  GTP + H2O = 7,8-dihydroneopterin 3'-triphosphate + formate + H(+) [RHEA:17473]

Pathway: 7,8-dihydroneopterin triphosphate biosynthesis (cofactor biosynthesis) in Intrasporangium calvum DSM 43043.
